A KEGG organism pathway
Organism: Sideroxydans sp. CL21 (Prokaryotes > Bacteria > Pseudomonadota > Betaproteobacteria)
Derived from the reference map by orthology, which does not show that the pathway is active here.

Reactions:
* dTDP-glucose => dTDP-4-oxo-6-deoxy-D-glucose. dTDP-glucose <=> dTDP-4-oxo-6-deoxy-D-glucose + H2O (R06513, EC 4.2.1.46). Catalysed by dTDP-glucose 4,6-dehydratase: source:FIG (SIDCL21_0063).
* dTDP-4-dehydro-beta-L-rhamnose => dTDP-L-rhamnose. dTDP-L-rhamnose + NADP+ <=> dTDP-4-dehydro-beta-L-rhamnose + NADPH + H+ (R02777, EC 1.1.1.133). Catalysed by dTDP-4-dehydrorhamnose reductase: source:FIG (SIDCL21_0060).
* D-Glucose 1-phosphate <=> D-Glucose 6-phosphate (R08639, EC 5.4.2.2). Catalysed by phosphomannomutase / phosphoglucomutase: source:FIG (SIDCL21_2270).

This pathway is Streptomycin biosynthesis - Sideroxydans sp. CL21.
KEGG pathway side00521
Class: Metabolism > Biosynthesis of other secondary metabolites
